A KEGG organism pathway
Organism: Naasia aerilata (Prokaryotes > Bacteria > Actinomycetota > Naasia)
Projected from a reference pathway through KEGG orthologs, so not all of it need apply to this organism.
Only part of this genome's gene assignments is listed here.

Reactions:
* L-Selenocysteine => L-Selenocystathionine. O-Phosphorylhomoserine + L-Selenocysteine <=> L-Selenocystathionine + Orthophosphate (R04944, EC 2.5.1.48). Catalysed by cystathionine gamma-synthase: GCM126_04200, metB (GCM126_16160).
* L-Selenomethionine => Selenomethionyl-tRNA(Met). ATP + L-Selenomethionine + tRNA(Met) <=> AMP + Diphosphate + Selenomethionyl-tRNA(Met) (R04773, EC 6.1.1.10). Catalysed by methionyl-tRNA synthetase: metG (GCM126_06410).
* L-Selenocysteine => L-Selenocystathionine. O-Succinyl-L-homoserine + L-Selenocysteine <=> L-Selenocystathionine + Succinate (R04946, EC 2.5.1.48). Catalysed by cystathionine gamma-synthase: GCM126_04200, metB.

Name of this pathway: Selenocompound metabolism - Naasia aerilata
KEGG pathway naei00450
Class: Metabolism > Metabolism of other amino acids
